Malate-aspartate shuttle
Organism: Mus musculus. WikiPathways WP4315.
This pathway was inferred from Homo sapiens pathway WP4315.gpml (WP4315_r134827) with a 100.0% conversion rate.
Classified as: classic metabolic pathway; citric acid cycle pathway; aspartic acid/aspartate metabolic pathway

The malate-aspartate shuttle (sometimes also the malate shuttle) is a biochemical system for translocating electrons produced during glycolysis across the semipermeable inner membrane of the mitochondrion for oxidative phosphorylation in eukaryotes. These electrons enter the electron transport chain of the mitochondria via reduction equivalents to generate ATP. The shuttle system is required because the mitochondrial inner membrane is impermeable to NADH, the primary reducing equivalent of the electron transport chain. To circumvent this, malate carries the reducing equivalents across the membrane.
https://en.wikipedia.org/wiki/Malate-aspartate_shuttle

Interactions:
- (S)-malate -> (S)-malate (dashed line)
- (S)-malate -> Oxalacetate (catalysed by Mdh1)
- Slc25a11 -> a-Ketoglutarate (dashed line)
- a-Ketoglutarate -> Glutamate (catalysed by Got2)
- Glutamate -> Slc1a3 (dashed line)
- Slc1a3 -> Glutamate
- Glutamate -> a-Ketoglutarate (catalysed by Got2)
- Glutamate -> Aspartate (catalysed by Got2)
- a-Ketoglutarate -> Slc25a11 (dashed line)
- Aspartate -> Aspartate (dashed line)
- Aspartate -> Oxalacetate (catalysed by Got2)
- Oxalacetate -> (S)-malate

Genes and proteins (4): Slc25a11, Slc1a3, Got2, Mdh1

Metabolites: Aspartate, Glutamate, a-Ketoglutarate, Oxalacetate, (S)-malate

Diagram labels: Mitochondrion
References:
- Lu M et al. (2008) Role of the malate-aspartate shuttle on the metabolic response to myocardial ischemia. J Theor Biol. PMID 18603266
- Wang YP et al. (2016) Arginine Methylation of MDH1 by CARM1 Inhibits Glutamine Metabolism and Suppresses Pancreatic Cancer. Mol Cell. PMID 27840030